# Sedimentibacter sp. MB35-C1

Carbohydrate-active enzymes of this genome, by CAZy family (locus or protein name [GenBank protein]).
Taxonomy ID: 3070995
Lineage: cellular organisms; Bacteria; Bacillati; Bacillota; Tissierellia; Tissierellia incertae sedis; Sedimentibacter; unclassified Sedimentibacter
Glycoside Hydrolases (GH) in 15 proteins; GlycosylTransferases (GT) in 13 proteins; Carbohydrate Esterases (CE) in 2 proteins; Carbohydrate-Binding Modules (CBM) in 11 proteins

GH3
  RBQ61_06285 [WMJ78527.1]
GH13
  RBQ61_04395 [WMJ78180.1]
GH18
  RBQ61_00325 [WMJ77412.1]
  RBQ61_08225 [WMJ78903.1]
GH23
  RBQ61_13230 [WMJ76541.1]
GH26
  RBQ61_14615 [WMJ76791.1]
GH73
  RBQ61_02255 [WMJ77774.1]
GH77
  RBQ61_04390 (MalQ) [WMJ78179.1]
GH190
  RBQ61_01600 [WMJ77647.1]
  RBQ61_14180 [WMJ76706.1]
  RBQ61_08200 [WMJ78898.1]
  RBQ61_14190 [WMJ76708.1]
GT2
  RBQ61_08960 [WMJ75761.1]
GT4
  RBQ61_03870 [WMJ78077.1]
  RBQ61_03890 [WMJ78081.1]
GT5
  RBQ61_04405 [WMJ78182.1]
GT8
  RBQ61_08755 (fragment) [WMJ75722.1]
GT26
  RBQ61_08625 [WMJ75697.1]
GT28
  RBQ61_05265 (fragment) [WMJ78345.1]
  RBQ61_14280 (MurG) [WMJ76726.1]
  RBQ61_10175 [WMJ75997.1]
GT35
  RBQ61_04400 [WMJ78181.1]
GT51
  RBQ61_12780 [WMJ76497.1]
GT119
  RBQ61_09175 (RodA) [WMJ75803.1]
  RBQ61_14285 (FtsW) [WMJ76727.1]
CE4
  RBQ61_09280 (PdaA) [WMJ75823.1]
  RBQ61_10995 [WMJ76151.1]
CBM48+GH13
  RBQ61_04420 (GlgB) [WMJ78185.1]
CBM50
  RBQ61_17515 [WMJ79057.1]
  RBQ61_00075 [WMJ77364.1]
  RBQ61_07120 [WMJ78689.1]
  RBQ61_04030 [WMJ78109.1]
  RBQ61_06165 (fragment) [WMJ78504.1]
CBM50+CBM50
  RBQ61_11930 [WMJ76332.1]
CBM50+CBM50+CBM50+CBM50
  RBQ61_10765 [WMJ76106.1]
CBM50+CBM50+GH18
  RBQ61_12560 [WMJ76454.1]
  RBQ61_17050 [WMJ77252.1]
CBM54
  RBQ61_05175 [WMJ78327.1]